flavonol biosynthesis

Organism: Populus trichocarpa
Source: PoplarCyc Gramene table (computationally predicted pathway/genome database)

Reactions in order:
1. (+)-dihydrokaempferol + NADPH + dioxygen => (+)-taxifolin + NADP+ + H2O (EC 1.14.13.21; RXN-525)
   enzyme: flavonoid 3'-monooxygenase, encoded by GDPS-49984, GDPS-48086, GDPS-53778, GDPS-47778, GDPS-48244, GDPS-49057, GDPS-46189, GDPS-50404, GDPS-53212, GDPS-51037, GDPS-48838, GDPS-52466, GDPS-52903, GDPS-50723, GDPS-52902, GDPS-52739, GDPS-50635, GDPS-50039, GDPS-50874, GDPS-49497, GDPS-50296, GDPS-46513, GDPS-49985, GDPS-53194, GDPS-53161, GDPS-49831, GDPS-48683, GDPS-52866, GDPS-49629, GDPS-53724, GDPS-45905, GDPS-47680, GDPS-49688, GDPS-49059, GDPS-47250, GDPS-49624, GDPS-53731, GDPS-51995, GDPS-50249, GDPS-49532, GDPS-50133, GDPS-51473, GDPS-46547, GDPS-46074, GDPS-45496, GDPS-49061, GDPS-47286, GDPS-53038, GDPS-53213, GDPS-47802, GDPS-52630, GDPS-46905, GDPS-53927, GDPS-47511, GDPS-52990, GDPS-53842, GDPS-45963, GDPS-47946, GDPS-48369, GDPS-45779
2. (+)-taxifolin + dioxygen + NADPH + H+ => (+)-dihydromyricetin + NADP+ + H2O (EC 1.14.13; RXN-13718)
   no enzyme is linked to this step in the database
3. (+)-dihydrokaempferol + 2 dioxygen + 2 NADPH + H+ => (+)-dihydromyricetin + 2 NADP+ + 2 H2O (EC 1.14.13.88; RXN-7782)
   enzyme: flavonoid 3',5'-hydroxylase, encoded by GDPS-46245, GDPS-46251, GDPS-52677, GDPS-49523, GDPS-51907, GDPS-50544, GDPS-48418, GDPS-51536, GDPS-47993, GDPS-50795, GDPS-52251, GDPS-51867, GDPS-47426, GDPS-52122
4. (+)-dihydromyricetin + 2-oxoglutarate + dioxygen => myricetin + succinate + CO2 + H2O (EC 1.14.20.6; RXN-8450)
   no enzyme is linked to this step in the database
   follows step 2
5. (+)-dihydrokaempferol + 2-oxoglutarate + dioxygen => kaempferol + succinate + CO2 + H2O + H+ (EC 1.14.11.23; RXN1F-93)
   enzyme: flavonol synthase, encoded by GDPS-51179, GDPS-47910, GDPS-54016, GDPS-47390, GDPS-51964, GDPS-50412, GDPS-49066, GDPS-47213, GDPS-53762, GDPS-47567, GDPS-53697, GDPS-51594, GDPS-52204, GDPS-48388, GDPS-52714, GDPS-47282
6. kaempferol + NADPH + H+ + dioxygen => quercetin + NADP+ + H2O (EC 1.14.13.21; RXN-12510)
   no enzyme is linked to this step in the database
7. (+)-taxifolin + 2-oxoglutarate + dioxygen => quercetin + succinate + CO2 + H2O (EC 1.14.20.6; RXN-527)
   enzyme: flavonol synthase, encoded by GDPS-51179, GDPS-47910, GDPS-54016, GDPS-47390, GDPS-51964, GDPS-50412, GDPS-49066, GDPS-47213, GDPS-53762, GDPS-47567, GDPS-53697, GDPS-51594, GDPS-52204, GDPS-48388, GDPS-52714, GDPS-47282
   follows step 1

Genes (90): GDPS-49984, GDPS-48086, GDPS-53778, GDPS-47778, GDPS-48244, GDPS-49057, GDPS-46189, GDPS-50404, GDPS-53212, GDPS-51037, GDPS-48838, GDPS-52466, GDPS-52903, GDPS-50723, GDPS-52902, GDPS-52739, GDPS-50635, GDPS-50039, GDPS-50874, GDPS-49497, GDPS-50296, GDPS-46513, GDPS-49985, GDPS-53194, GDPS-53161, GDPS-49831, GDPS-48683, GDPS-52866, GDPS-49629, GDPS-53724, GDPS-45905, GDPS-47680, GDPS-49688, GDPS-49059, GDPS-47250, GDPS-49624, GDPS-53731, GDPS-51995, GDPS-50249, GDPS-49532, GDPS-50133, GDPS-51473, GDPS-46547, GDPS-46074, GDPS-45496, GDPS-49061, GDPS-47286, GDPS-53038, GDPS-53213, GDPS-47802, GDPS-52630, GDPS-46905, GDPS-53927, GDPS-47511, GDPS-52990, GDPS-53842, GDPS-45963, GDPS-47946, GDPS-48369, GDPS-45779, GDPS-46245, GDPS-46251, GDPS-52677, GDPS-49523, GDPS-51907, GDPS-50544, GDPS-48418, GDPS-51536, GDPS-47993, GDPS-50795, GDPS-52251, GDPS-51867, GDPS-47426, GDPS-52122, GDPS-51179, GDPS-47910, GDPS-54016, GDPS-47390, GDPS-51964, GDPS-50412, GDPS-49066, GDPS-47213, GDPS-53762, GDPS-47567, GDPS-53697, GDPS-51594, GDPS-52204, GDPS-48388, GDPS-52714, GDPS-47282

Identifier: PWY-3101
Pathway class: Flavonol Biosynthesis
Linked pathways: (+)-dihydrokaempferol -> syringetin biosynthesis -> flavonoid biosynthesis
Evidence in the reference record: experimental
References: PMID 20357139

Summary (from the reference record of this pathway):
3 major flavonoids have been described from leaves of greenhouse grown Arabidopsis (ecotype Ws): (1) kaempferol-3-O-gentiobioside-7-rhamnoside, (2) kampferol 3-O-β-D-glucopyranoside-7-O-α-L-rhamnopyranoside and (3) kaempferol 3-O-α-L-rhamnopyranoside-7-O-α-L-rhmnopyranoside. The exact sequence of reactions is not known; here, one of the possibilities is given [PMID 10514319]. In seeds, quercetin is the primary flavonol and kaempferol is the main flavonol in whole flowers, discussed in [PMID 9112784].
